L-valine biosynthesis in Dissulfuribacter thermophilus

Class: Amino-acid biosynthesis. Proteins placed by automatic annotation (unreviewed entries).

Sub-pathway: L-valine from pyruvate
Step 1 of 4: acetolactate synthase (EC 2.2.1.6). Genes: DBT_1563 (A0A1B9F554), DBT_1562 (A0A1B9F571)
  2 pyruvate + H(+) = (2S)-2-acetolactate + CO2 [RHEA:25249]
Step 2 of 4: ketol-acid reductoisomerase (NADP(+)) (EC 1.1.1.86); ketol-acid reductoisomerase [NAD(P)(+)] (EC 1.1.1.383). Genes: ilvC (DBT_1564, A0A1B9F569)
  (2R)-2,3-dihydroxy-3-methylbutanoate + NADP(+) = (2S)-2-acetolactate + NADPH + H(+) [RHEA:22068]
  (2R,3R)-2,3-dihydroxy-3-methylpentanoate + NADP(+) = (S)-2-ethyl-2-hydroxy-3-oxobutanoate + NADPH + H(+) [RHEA:13493]
Step 3 of 4: dihydroxy-acid dehydratase (EC 4.2.1.9). Genes: ilvD (DBT_1131, A0A1B9F6C2)
  (2R)-2,3-dihydroxy-3-methylbutanoate = 3-methyl-2-oxobutanoate + H2O [RHEA:24809]
  (2R,3R)-2,3-dihydroxy-3-methylpentanoate = (S)-3-methyl-2-oxopentanoate + H2O [RHEA:27694]
Step 4 of 4: branched-chain-amino-acid transaminase (EC 2.6.1.42). Genes: DBT_2199 (A0A1B9F3H4)
  L-isoleucine + 2-oxoglutarate = (S)-3-methyl-2-oxopentanoate + L-glutamate [RHEA:24801]
  L-leucine + 2-oxoglutarate = 4-methyl-2-oxopentanoate + L-glutamate [RHEA:18321]
  L-valine + 2-oxoglutarate = 3-methyl-2-oxobutanoate + L-glutamate [RHEA:24813]
